Synthesis of DNA

Organism: Cucumis melo
Source: Plant Reactome R-CML-9675868; GO: DNA replication (GO:0006260)

Inferred computationally, by protein orthology, from the curated rice pathway; names of forms and residue numbers follow that pathway's proteins.

Parent pathway: S phase
Contains the pathways:
- DNA replication Initiation (followed by: DNA strand Elongation)
- DNA strand Elongation (followed by: Maturation)
- Maturation

Members (sub-pathways included) (29): LOC103484379, LOC103486020, LOC103490357, LOC103490969, LOC103491443, LOC103492083, LOC103492759, LOC103493371, LOC103497378, LOC103497570, LOC103499784, LOC103500947, LOC103501165, LOC103501415, LOC103501820, LOC103502828, MELO3C002892.2, MELO3C004448.2, MELO3C006096.2, MELO3C006248.2, MELO3C006995.2, MELO3C009479.2, MELO3C010507.2, MELO3C010631.2, MELO3C022319.2, MELO3C025142.2, MELO3C026949.2, MELO3C029903.2, MELO3C030998.2